A KEGG organism pathway
Organism: Zobellia laminariae (Prokaryotes > Bacteria > Bacteroidota > Zobellia)
Derived from the reference map by orthology, which does not show that the pathway is active here.
Only part of this genome's gene assignments is listed here.

[Reactions]
* Apo-[acyl-carrier protein] => Acyl-carrier protein. CoA + Apo-[acyl-carrier protein] <=> Adenosine 3',5'-bisphosphate + Acyl-carrier protein (R01625, EC 2.7.8.7). Catalysed by holo-[acyl-carrier protein] synthase: Q5W13_24130.

This pathway is Mycolic acid biosynthesis - Zobellia laminariae.
KEGG pathway zla00074
Class: Metabolism > Lipid metabolism
